9925 (GEMsforTrophicLevels): Blood group biosynthesis
Organism: Capra hircus
44 reactions and 13 genes.

- LacCer pool + UDP-N-acetylglucosamine -> H+ + lc3Cer + UDP in the Golgi apparatus. HMR_8275 (EC 2.4.1.206), encoded by B3GNT5.
- lc3Cer + UDP-galactose -> H+ + lc4Cer + UDP in the Golgi apparatus. HMR_8276 (EC 2.4.1.-), encoded by B3GALT5.
- GDP-L-fucose + lc4Cer -> GDP + H+ + type I H glycolipid in the Golgi apparatus. HMR_8262 (EC 2.4.1.69), encoded by LOC102185028 or FUT1.
- type I H glycolipid + UDP-N-acetyl-D-galactosamine -> H+ + type I A glycolipid + UDP in the Golgi apparatus. HMR_8263, encoded by ABO.
- type I H glycolipid + UDP-galactose -> H+ + type I B glycolipid + UDP in the Golgi apparatus. HMR_8267 (EC 2.4.1.40), encoded by ABO.
- CMP-N-acetylneuraminate + lc4Cer -> acngalacglcgalgluside heparan sulfate + CMP + H+ in the Golgi apparatus. HMR_8318 (EC 2.4.99.6), encoded by ST3GAL4 or ST3GAL3.
- lc3Cer + UDP-galactose -> H+ + lactoneotetraosylceramide + UDP in the Golgi apparatus. HMR_8277 (EC 2.4.1.-), encoded by B3GNT3.
- lactoneotetraosylceramide + UDP-N-acetylglucosamine -> H+ + nLc5Cer + UDP in the Golgi apparatus. HMR_8278 (EC 2.4.1.-), encoded by B3GNT2.
- nLc5Cer [Golgi apparatus] + UDP-galactose [Golgi apparatus] -> H+ [Golgi apparatus] + nLc6Cer [cytosol] + UDP [Golgi apparatus]. HMR_8279 (EC 2.4.1.-), encoded by B3GNT3.
- nLc5Cer + UDP-galactose -> H+ + nLc6Cer + UDP in the Golgi apparatus. UDP-GlcNac:Betagal Beta-1, 3-N-Acetylglucosaminyltransferase 3, Golgi Apparatus, encoded by B3GNT3. PMID 10072769.
- GDP-L-fucose + nLc6Cer -> GDP + H+ + VI2Fuc-nLc6 in the Golgi apparatus. HMR_8291 (EC 2.4.1.69), encoded by LOC102185028 or FUT1.
- UDP-N-acetyl-D-galactosamine + VI2Fuc-nLc6 -> acgalfucgalacglcgal14acglcgalgluside heparan sulfate + H+ + UDP in the Golgi apparatus. HMR_8292 (EC 2.4.1.40), encoded by ABO.
- acgalfucgalacglcgal14acglcgalgluside heparan sulfate + UDP-galactose -> galacgalfucgalacglcgal14acglcgalgluside heparan sulfate + H+ + UDP in the Golgi apparatus. HMR_8293 (EC 2.4.1.-), encoded by B3GNT3.
- galacgalfucgalacglcgal14acglcgalgluside heparan sulfate + GDP-L-fucose -> fucgalacgalfucgalacglcgal14acglcgalgluside heparan sulfate + GDP + H+ in the Golgi apparatus. HMR_8294 (EC 2.4.1.69), encoded by LOC102185028 or FUT1.
- fucgalacgalfucgalacglcgal14acglcgalgluside heparan sulfate + UDP-N-acetyl-D-galactosamine -> H+ + type IIIAb + UDP in the Golgi apparatus. HMR_8295 (EC 2.4.1.40), encoded by ABO.
- UDP-galactose + VI2Fuc-nLc6 -> galfucgalacglcgal14acglcgalgluside heparan sulfate + H+ + UDP in the Golgi apparatus. HMR_8298 (EC 2.4.1.40), encoded by ABO.
- GDP-L-fucose + VI2Fuc-nLc6 -> fucfucgalacglcgal14acglcgalgluside heparan sulfate + GDP + H+ in the Golgi apparatus. HMR_8330 (EC 2.4.1.-), encoded by FUT9.
- fucfucgalacglcgal14acglcgalgluside heparan sulfate + GDP-L-fucose -> fucfucfucgalacglcgal14acglcgalgluside heparan sulfate + GDP + H+ in the Golgi apparatus. HMR_8331 (EC 2.4.1.-), encoded by FUT9.
- nLc6Cer + UDP-N-acetylglucosamine -> H+ + nLc7Cer + UDP in the Golgi apparatus. HMR_8305, encoded by B3GNT2.
- nLc7Cer + UDP-galactose -> H+ + nLc8Cer + UDP in the Golgi apparatus. HMR_8306 (EC 2.4.1.-), encoded by B3GNT3.
- GDP-L-fucose + nLc8Cer -> fucgalacglc13galacglcgal14acglcgalgluside heparan sulfate + GDP + H+ in the Golgi apparatus. HMR_8307 (EC 2.4.1.-), encoded by FUT9.
- fucgalacglc13galacglcgal14acglcgalgluside heparan sulfate + GDP-L-fucose -> fucfucgalacglc13galacglcgal14acglcgalgluside heparan sulfate + GDP + H+ in the Golgi apparatus. HMR_8308 (EC 2.4.1.-), encoded by FUT9.
- fucfucgalacglc13galacglcgal14acglcgalgluside heparan sulfate + GDP-L-fucose -> fucfucfucgalacglc13galacglcgal14acglcgalgluside heparan sulfate + GDP + H+ in the Golgi apparatus. HMR_8309 (EC 2.4.1.-), encoded by FUT9.
- nLc6Cer + UDP-N-acetylglucosamine -> G00077 + H+ + UDP in the Golgi apparatus. HMR_8316 (EC 2.4.1.150), encoded by ENSCHIG00000026124.
- G00077 [Golgi apparatus] + UDP-galactose [Golgi apparatus] -> H+ [cytosol] + iso-nLc8Cer [cytosol] + UDP [Golgi apparatus]. HMR_8317 (EC 2.4.1.-), encoded by B3GNT3.
- G00077 + UDP-galactose -> H+ + UDP + I-Antigen in the Golgi apparatus. UDP-GlcNac:Betagal Beta-1, 3-N-Acetylglucosaminyltransferase 3, Golgi Apparatus, encoded by B3GNT3. PMID 10072769.
- 2 GDP-L-fucose + I-Antigen -> fucfucgalacglcgalacglcgal14acglcgalgluside heparan sulfate + 2 GDP + 2 H+ in the Golgi apparatus. Galactoside 2-Alpha-L-Fucosyltransferase 1 (EC 2.4.1.69), encoded by FUT1. PMID 2118655.
- fucfucgalacglcgalacglcgal14acglcgalgluside heparan sulfate + 2 UDP-galactose -> galgalfucfucgalacglcgalacglcgal14acglcgalgluside heparan sulfate + 2 H+ + 2 UDP in the Golgi apparatus. HMR_8302 (EC 2.4.1.40), encoded by ABO.
- GDP-L-fucose + nLc6Cer -> GDP + H+ + V3Fuc-nLc6Cer in the Golgi apparatus. HMR_8332 (EC 2.4.1.-), encoded by FUT9.
- GDP-L-fucose + V3Fuc-nLc6Cer -> fucfuc132galacglcgal14acglcgalgluside heparan sulfate + GDP + H+ in the Golgi apparatus. HMR_8333 (EC 2.4.1.-), encoded by FUT9.
- GDP-L-fucose + nLc6Cer -> GDP + H+ + III3Fuc-nLc6Cer in the Golgi apparatus. HMR_8334 (EC 2.4.1.-), encoded by FUT9.
- CMP-N-acetylneuraminate + nLc6Cer -> CMP + H+ + VI3NeuAc-nLc6Cer in the Golgi apparatus. HMR_8337 (EC 2.4.99.10), encoded by ST3GAL6.
- GDP-L-fucose + lactoneotetraosylceramide -> GDP + H+ + type II H glycolipid in the Golgi apparatus. HMR_8280 (EC 2.4.1.69), encoded by LOC102185028 or FUT1.
- type II H glycolipid + UDP-galactose -> galfuc12gal14acglcgalgluside heparan sulfate + H+ + UDP in the Golgi apparatus. HMR_8281 (EC 2.4.1.40), encoded by ABO.
- type II H glycolipid + UDP-N-acetyl-D-galactosamine -> acgalfuc12gal14acglcgalgluside heparan sulfate + H+ + UDP in the Golgi apparatus. HMR_8284 (EC 2.4.1.40), encoded by ABO.
- acgalfuc12gal14acglcgalgluside heparan sulfate + UDP-galactose -> galacgalfuc12gal14acglcgalgluside heparan sulfate + H+ + UDP in the Golgi apparatus. HMR_8285 (EC 2.4.1.-), encoded by B3GNT3.
- galacgalfuc12gal14acglcgalgluside heparan sulfate + GDP-L-fucose -> GDP + H+ + type III H glycolipid in the Golgi apparatus. HMR_8286 (EC 2.4.1.69), encoded by LOC102185028 or FUT1.
- type III H glycolipid + UDP-N-acetyl-D-galactosamine -> H+ + type III A glycolipid + UDP in the Golgi apparatus. HMR_8288 (EC 2.4.1.40), encoded by ABO.
- GDP-L-fucose + type II H glycolipid -> GDP + glycolipid + H+ in the Golgi apparatus. HMR 8287 (EC 2.4.1.-), encoded by FUT9.
- GDP-L-fucose + type II H glycolipid -> GDP + H+ + Ley Glycolipid in the Golgi apparatus. Alpha- (1, 3)-Fucosyltransferase (EC 2.4.1.152), encoded by FUT9. PMID 10386598.
- GDP-L-fucose + lactoneotetraosylceramide -> GDP + H+ + lacto-N-fucopentaosyl-III-ceramide in the Golgi apparatus. HMR_8322 (EC 2.4.1.-), encoded by FUT9.
- CMP-N-acetylneuraminate + lactoneotetraosylceramide -> CMP + H+ + sialyl-3-paragloboside in the Golgi apparatus. HMR_8325 (EC 2.4.99.10), encoded by ST3GAL6.
- GDP-L-fucose + sialyl-3-paragloboside -> GDP + H+ + IV3NeuAc,III3Fuc-nLc4Cer in the Golgi apparatus. HMR_8326 (EC 2.4.1.-), encoded by FUT9.
- CMP-N-acetylneuraminate + sialyl-3-paragloboside -> 3,8-LD1 + CMP + H+ in the Golgi apparatus. HMR_8327 (EC 2.4.99.-), encoded by ST8SIA5.